Fatty acid biosynthesis - Bifidobacterium pseudocatenulatum
KEGG pathway bpsc00061
Organism: Bifidobacterium pseudocatenulatum (Prokaryotes > Bacteria > Actinomycetota > Bifidobacterium)
Derived from the reference map by orthology, which does not show that the pathway is active here.
Class: Metabolism > Lipid metabolism

Fatty acid biosynthesis, elongation (module M00083, complete in this genome)
Step 1: Acetyl-[acyl-carrier protein] + Malonyl-[acyl-carrier protein] => Acetoacetyl-[acp]. Acetyl-[acyl-carrier protein] + Malonyl-[acyl-carrier protein] <=> Acetoacetyl-[acp] + CO2 + Acyl-carrier protein (R04355, EC 2.3.1.-). Catalysed by fatty acid synthase, bacteria type: BBPC_0268.
Step 2: Acetoacetyl-[acp] <=> (3R)-3-Hydroxybutanoyl-[acyl-carrier protein]. (3R)-3-Hydroxybutanoyl-[acyl-carrier protein] + NADP+ <=> Acetoacetyl-[acp] + NADPH + H+ (R04533, EC 1.1.1.100, 2.3.1.-). Catalysed by 3-oxoacyl-[acyl-carrier protein] reductase: BBPC_0847; fatty acid synthase, bacteria type: BBPC_0268.
Step 3: (3R)-3-Hydroxybutanoyl-[acyl-carrier protein] <=> But-2-enoyl-[acyl-carrier protein]. (3R)-3-Hydroxybutanoyl-[acyl-carrier protein] <=> But-2-enoyl-[acyl-carrier protein] + H2O (R04428, EC 2.3.1.-). Catalysed by fatty acid synthase, bacteria type: BBPC_0268.
Step 4: But-2-enoyl-[acyl-carrier protein] <=> Butyryl-[acp]. Butyryl-[acp] + NAD+ <=> But-2-enoyl-[acyl-carrier protein] + NADH + H+ (R04429, EC 2.3.1.-). Catalysed by fatty acid synthase, bacteria type: BBPC_0268.
Step 5: Butyryl-[acp] + Malonyl-[acyl-carrier protein] => 3-Oxohexanoyl-[acp]. Butyryl-[acp] + Malonyl-[acyl-carrier protein] <=> 3-Oxohexanoyl-[acp] + CO2 + Acyl-carrier protein (R04952, EC 2.3.1.-). Catalysed by fatty acid synthase, bacteria type: BBPC_0268.
Step 6: 3-Oxohexanoyl-[acp] <=> (3R)-3-Hydroxyhexanoyl-[acyl-carrier protein]. (3R)-3-Hydroxyhexanoyl-[acyl-carrier protein] + NADP+ <=> 3-Oxohexanoyl-[acp] + NADPH + H+ (R04953, EC 1.1.1.100, 2.3.1.-). Catalysed by 3-oxoacyl-[acyl-carrier protein] reductase: BBPC_0847; fatty acid synthase, bacteria type: BBPC_0268.
Step 7: (3R)-3-Hydroxyhexanoyl-[acyl-carrier protein] <=> trans-Hex-2-enoyl-[acp]. (3R)-3-Hydroxyhexanoyl-[acyl-carrier protein] <=> trans-Hex-2-enoyl-[acp] + H2O (R04954, EC 2.3.1.-). Catalysed by fatty acid synthase, bacteria type: BBPC_0268.
Step 8: trans-Hex-2-enoyl-[acp] <=> Hexanoyl-[acp]. Hexanoyl-[acp] + NAD+ <=> trans-Hex-2-enoyl-[acp] + NADH + H+ (R04955, EC 2.3.1.-). Catalysed by fatty acid synthase, bacteria type: BBPC_0268.
Step 9: Hexanoyl-[acp] + Malonyl-[acyl-carrier protein] => 3-Oxooctanoyl-[acp]. Hexanoyl-[acp] + Malonyl-[acyl-carrier protein] <=> 3-Oxooctanoyl-[acp] + CO2 + Acyl-carrier protein (R04957, EC 2.3.1.-). Catalysed by fatty acid synthase, bacteria type: BBPC_0268.
Step 10: 3-Oxooctanoyl-[acp] <=> (3R)-3-Hydroxyoctanoyl-[acyl-carrier protein]. (3R)-3-Hydroxyoctanoyl-[acyl-carrier protein] + NADP+ <=> 3-Oxooctanoyl-[acp] + NADPH + H+ (R04536, EC 1.1.1.100, 2.3.1.-). Catalysed by 3-oxoacyl-[acyl-carrier protein] reductase: BBPC_0847; fatty acid synthase, bacteria type: BBPC_0268.
Step 11: (3R)-3-Hydroxyoctanoyl-[acyl-carrier protein] <=> trans-Oct-2-enoyl-[acp]. (3R)-3-Hydroxyoctanoyl-[acyl-carrier protein] <=> trans-Oct-2-enoyl-[acp] + H2O (R04537, EC 2.3.1.-). Catalysed by fatty acid synthase, bacteria type: BBPC_0268.
Step 12: trans-Oct-2-enoyl-[acp] <=> Octanoyl-[acp]. Octanoyl-[acp] + NAD+ <=> trans-Oct-2-enoyl-[acp] + NADH + H+ (R04958, EC 2.3.1.-). Catalysed by fatty acid synthase, bacteria type: BBPC_0268.
Step 13: Octanoyl-[acp] + Malonyl-[acyl-carrier protein] => 3-Oxodecanoyl-[acp]. Octanoyl-[acp] + Malonyl-[acyl-carrier protein] <=> 3-Oxodecanoyl-[acp] + CO2 + Acyl-carrier protein (R04960, EC 2.3.1.-). Catalysed by fatty acid synthase, bacteria type: BBPC_0268.
Step 14: 3-Oxodecanoyl-[acp] <=> (3R)-3-Hydroxydecanoyl-[acyl-carrier protein]. (3R)-3-Hydroxydecanoyl-[acyl-carrier protein] + NADP+ <=> 3-Oxodecanoyl-[acp] + NADPH (R04534, EC 1.1.1.100, 2.3.1.-). Catalysed by 3-oxoacyl-[acyl-carrier protein] reductase: BBPC_0847; fatty acid synthase, bacteria type: BBPC_0268.
Step 15: (3R)-3-Hydroxydecanoyl-[acyl-carrier protein] <=> trans-Dec-2-enoyl-[acp]. (3R)-3-Hydroxydecanoyl-[acyl-carrier protein] <=> trans-Dec-2-enoyl-[acp] + H2O (R04535, EC 2.3.1.-). Catalysed by fatty acid synthase, bacteria type: BBPC_0268.
Step 16: trans-Dec-2-enoyl-[acp] <=> Decanoyl-[acp]. Decanoyl-[acp] + NAD+ <=> trans-Dec-2-enoyl-[acp] + NADH + H+ (R04961, EC 2.3.1.-). Catalysed by fatty acid synthase, bacteria type: BBPC_0268.
Step 17: Decanoyl-[acp] + Malonyl-[acyl-carrier protein] => 3-Oxododecanoyl-[acp]. Decanoyl-[acp] + Malonyl-[acyl-carrier protein] <=> 3-Oxododecanoyl-[acp] + CO2 + Acyl-carrier protein (R04963, EC 2.3.1.-). Catalysed by fatty acid synthase, bacteria type: BBPC_0268.
Step 18: 3-Oxododecanoyl-[acp] <=> (3R)-3-Hydroxydodecanoyl-[acyl-carrier protein]. (3R)-3-Hydroxydodecanoyl-[acyl-carrier protein] + NADP+ <=> 3-Oxododecanoyl-[acp] + NADPH + H+ (R04964, EC 1.1.1.100, 2.3.1.-). Catalysed by 3-oxoacyl-[acyl-carrier protein] reductase: BBPC_0847; fatty acid synthase, bacteria type: BBPC_0268.
Step 19: (3R)-3-Hydroxydodecanoyl-[acyl-carrier protein] <=> trans-Dodec-2-enoyl-[acp]. (3R)-3-Hydroxydodecanoyl-[acyl-carrier protein] <=> trans-Dodec-2-enoyl-[acp] + H2O (R04965, EC 2.3.1.-). Catalysed by fatty acid synthase, bacteria type: BBPC_0268.
Step 20: trans-Dodec-2-enoyl-[acp] <=> Dodecanoyl-[acyl-carrier protein]. Dodecanoyl-[acyl-carrier protein] + NAD+ <=> trans-Dodec-2-enoyl-[acp] + NADH + H+ (R04724, EC 2.3.1.-). Catalysed by fatty acid synthase, bacteria type: BBPC_0268.
Step 21: Dodecanoyl-[acyl-carrier protein] + Malonyl-[acyl-carrier protein] => 3-Oxotetradecanoyl-[acp]. Dodecanoyl-[acyl-carrier protein] + Malonyl-[acyl-carrier protein] <=> 3-Oxotetradecanoyl-[acp] + CO2 + Acyl-carrier protein (R04726, EC 2.3.1.-). Catalysed by fatty acid synthase, bacteria type: BBPC_0268.
Step 22: 3-Oxotetradecanoyl-[acp] <=> (3R)-3-Hydroxytetradecanoyl-[acyl-carrier protein]. (3R)-3-Hydroxytetradecanoyl-[acyl-carrier protein] + NADP+ <=> 3-Oxotetradecanoyl-[acp] + NADPH + H+ (R04566, EC 1.1.1.100, 2.3.1.-). Catalysed by 3-oxoacyl-[acyl-carrier protein] reductase: BBPC_0847; fatty acid synthase, bacteria type: BBPC_0268.
Step 23: (3R)-3-Hydroxytetradecanoyl-[acyl-carrier protein] <=> trans-Tetradec-2-enoyl-[acp]. (3R)-3-Hydroxytetradecanoyl-[acyl-carrier protein] <=> trans-Tetradec-2-enoyl-[acp] + H2O (R04568, EC 2.3.1.-). Catalysed by fatty acid synthase, bacteria type: BBPC_0268.
Step 24: trans-Tetradec-2-enoyl-[acp] <=> Tetradecanoyl-[acp]. Tetradecanoyl-[acp] + NAD+ <=> trans-Tetradec-2-enoyl-[acp] + NADH + H+ (R04966, EC 2.3.1.-). Catalysed by fatty acid synthase, bacteria type: BBPC_0268.
Step 25: Tetradecanoyl-[acp] + Malonyl-[acyl-carrier protein] => 3-Oxohexadecanoyl-[acp]. Tetradecanoyl-[acp] + Malonyl-[acyl-carrier protein] <=> 3-Oxohexadecanoyl-[acp] + CO2 + Acyl-carrier protein (R04968, EC 2.3.1.-). Catalysed by fatty acid synthase, bacteria type: BBPC_0268.
Step 26: 3-Oxohexadecanoyl-[acp] <=> (3R)-3-Hydroxypalmitoyl-[acyl-carrier protein]. (3R)-3-Hydroxypalmitoyl-[acyl-carrier protein] + NADP+ <=> 3-Oxohexadecanoyl-[acp] + NADPH + H+ (R04543, EC 1.1.1.100, 2.3.1.-). Catalysed by 3-oxoacyl-[acyl-carrier protein] reductase: BBPC_0847; fatty acid synthase, bacteria type: BBPC_0268.
Step 27: (3R)-3-Hydroxypalmitoyl-[acyl-carrier protein] <=> trans-Hexadec-2-enoyl-[acp]. (3R)-3-Hydroxypalmitoyl-[acyl-carrier protein] <=> trans-Hexadec-2-enoyl-[acp] + H2O (R04544, EC 2.3.1.-). Catalysed by fatty acid synthase, bacteria type: BBPC_0268.
Step 28: trans-Hexadec-2-enoyl-[acp] <=> Hexadecanoyl-[acp]. Hexadecanoyl-[acp] + NAD+ <=> trans-Hexadec-2-enoyl-[acp] + NADH + H+ (R04969, EC 2.3.1.-). Catalysed by fatty acid synthase, bacteria type: BBPC_0268.

Fatty acid biosynthesis, initiation (module M00082, partly present)
Step 1: Acetyl-CoA <=> Malonyl-CoA. ATP + Acetyl-CoA + HCO3- <=> ADP + Orthophosphate + Malonyl-CoA (R00742, EC 6.4.1.2). Catalysed by acetyl-CoA/propionyl-CoA/long-chain acyl-CoA carboxylase, biotin carboxylase, biotin carboxyl carrier protein: BBPC_0266.
Step 2: Malonyl-CoA => Malonyl-[acyl-carrier protein]. Malonyl-CoA + Acyl-carrier protein <=> CoA + Malonyl-[acyl-carrier protein] (R01626, EC 2.3.1.-). Catalysed by fatty acid synthase, bacteria type: BBPC_0268.
Step 3: From the substrate of step 1: Acetyl-CoA => Acetyl-[acyl-carrier protein]. Acetyl-CoA + Acyl-carrier protein <=> CoA + Acetyl-[acyl-carrier protein] (R01624, EC 2.3.1.-). Catalysed by fatty acid synthase, bacteria type: BBPC_0268.
Step 4: Acetyl-[acyl-carrier protein] + Malonyl-[acyl-carrier protein] => Acetoacetyl-[acp]. Reaction R04355 (BBPC_0268), as in step 1 of module M00083.

Further reactions
- Hexadecanoic acid => Palmitoyl-CoA. ATP + Hexadecanoic acid + CoA <=> AMP + Palmitoyl-CoA + Diphosphate (R01280, EC 6.2.1.3). Catalysed by long-chain-fatty-acid---CoA ligase: BBPC_1561, BBPC_0823, BBPC_0998, BBPC_0882.
- 3-Oxoacyl-[acyl-carrier protein] <=> (3R)-3-Hydroxyacyl-[acyl-carrier protein]. (3R)-3-Hydroxyacyl-[acyl-carrier protein] + NADP+ <=> 3-Oxoacyl-[acyl-carrier protein] + NADPH + H+ (R02767, EC 1.1.1.100). Catalysed by 3-oxoacyl-[acyl-carrier protein] reductase: BBPC_0847.
- Hexadecanoyl-[acp] + Malonyl-[acyl-carrier protein] => 3-Oxostearoyl-[acp]. Hexadecanoyl-[acp] + Malonyl-[acyl-carrier protein] <=> 3-Oxostearoyl-[acp] + Acyl-carrier protein + CO2 (R07762, EC 2.3.1.-). Catalysed by fatty acid synthase, bacteria type: BBPC_0268.
- 3-Oxostearoyl-[acp] <=> (3R)-3-Hydroxyoctadecanoyl-[acyl-carrier protein]. 3-Oxostearoyl-[acp] + NADPH + H+ <=> (3R)-3-Hydroxyoctadecanoyl-[acyl-carrier protein] + NADP+ (R07763, EC 1.1.1.100, 2.3.1.-). Catalysed by 3-oxoacyl-[acyl-carrier protein] reductase: BBPC_0847; fatty acid synthase, bacteria type: BBPC_0268.
- (3R)-3-Hydroxyoctadecanoyl-[acyl-carrier protein] <=> (2E)-Octadecenoyl-[acp]. (3R)-3-Hydroxyoctadecanoyl-[acyl-carrier protein] <=> (2E)-Octadecenoyl-[acp] + H2O (R07764, EC 2.3.1.-). Catalysed by fatty acid synthase, bacteria type: BBPC_0268.
- (2E)-Octadecenoyl-[acp] <=> Octadecanoyl-[acyl-carrier protein]. (2E)-Octadecenoyl-[acp] + NADH + H+ <=> Octadecanoyl-[acyl-carrier protein] + NAD+ (R07765, EC 2.3.1.-). Catalysed by fatty acid synthase, bacteria type: BBPC_0268.
- Hexadecanoyl-[acp] => Palmitoyl-CoA. Hexadecanoyl-[acp] + CoA <=> Palmitoyl-CoA + Acyl-carrier protein (R10700, EC 2.3.1.-). Catalysed by fatty acid synthase, bacteria type: BBPC_0268.
- Long-chain fatty acid => Long-chain acyl-CoA. ATP + Long-chain fatty acid + CoA <=> AMP + Diphosphate + Long-chain acyl-CoA (R00390, EC 6.2.1.3). Catalysed by long-chain-fatty-acid---CoA ligase: BBPC_1561, BBPC_0823, BBPC_0998, BBPC_0882.
- Malonyl-CoA + Acetyl-CoA => Long-chain acyl-CoA. Acetyl-CoA + n Malonyl-CoA + n NADPH + n NADH + 2n H+ <=> Long-chain acyl-CoA + n CoA + n CO2 + n NADP+ + n NAD+ + n H2O (R12328, EC 2.3.1.-). Catalysed by fatty acid synthase, bacteria type: BBPC_0268.

Modules complete in this genome
- beta-Oxidation, acyl-CoA synthesis (M00086)
- Fatty acid biosynthesis, elongation (M00083)
